Quorum sensing - Obesumbacterium proteus
KEGG pathway opo02024
Organism: Obesumbacterium proteus (Prokaryotes > Bacteria > Enterobacteria > Obesumbacterium)
Genes are placed on KEGG's reference pathway by orthology. The organism may not use every step.
Class: Cellular Processes > Cellular community - prokaryotes

Quorum sensing (QS) is a regulatory system that allows bacteria to share information about cell density and adjust gene expression accordingly. All QS bacteria produce and release chemical signal molecules called autoinducers (AIs) that increase in concentration as a function of cell density. The most commonly studied AIs belong to one of the following three categories: acylated homoserine lactones, also referred to as AI-1, used by Gram-negative bacteria; peptide signals, used by Gram-positive bacteria; and AI-2, used by both Gram-negative and Gram-positive bacteria. QS can be divided into at least 4 steps: production of AIs by the bacterial cell; release of AIs, either actively or passively, into the surrounding environment; recognition of AIs by specific receptors; and leading to changes in gene regulation once they exceed a threshold concentration. The processes controlled by QS include virulence, competence, conjugation, antibiotic production, motility, sporulation, and biofilm formation.

Interactions and regulation (reference wiring, genes placed by orthology):
* Key: -> activation, -| inhibition, => induced expression, =| repressed expression, --- binding, -+- dissociation, ..> indirect effect, -/- lost interaction, ... state change.
* DSM2777_22585 [qseC] -> DSM2777_22580 [qseB]; DSM2777_11990 [kdpE]; DSM2777_07970 [glrR] (phosphorylation)
* DSM2777_22580 [qseB] => DSM2777_09150 [flhD]/DSM2777_22465 [flhD]; DSM2777_09155 [flhC]/DSM2777_22460 [flhC]
* DSM2777_07960 [glrK] -> DSM2777_07970 [glrR] (phosphorylation)
* DSM2777_21355 [luxS] is linked to R-THMF (relation type not given)
* DSM2777_15325 [expI] is linked to DSM2777_15330 [expR] via N-(3-Oxohexanoyl)-L-homoserine lactone/N-(3-Oxooctanoyl)homoserine lactone
* DSM2777_15330 [expR] => DSM2777_15325 [expI]; DSM2777_15330 [expR]
* DSM2777_15330 [expR] =| DSM2777_15330 [expR]
* DSM2777_04980 [crp] => DSM2777_01400 [zur]

Genes:
* DSM2777_21355: S-ribosylhomocysteinase [K07173; EC 4.4.1.21]
* hfq (DSM2777_23140): RNA-binding protein Hfq [K03666]
* DSM2777_15585: anthranilate synthase [K01657; EC 4.1.3.27]
* DSM2777_15580: glutamine amidotransferase [K01658; EC 4.1.3.27]
* DSM2777_12265: 3-deoxy-7-phosphoheptulonate synthase [K01626; EC 2.5.1.54]
* DSM2777_16760: 3-deoxy-7-phosphoheptulonate synthase [K01626; EC 2.5.1.54]
* DSM2777_21295: phospho-2-dehydro-3-deoxyheptonate aldolase [K01626; EC 2.5.1.54]
* DSM2777_22585: two-component sensor histidine kinase [K07645; EC 2.7.13.3]
* DSM2777_22580: DNA-binding response regulator [K07666]
* DSM2777_07960: two-component sensor histidine kinase [K07711; EC 2.7.13.3]
* DSM2777_07970: response regulator GlrR [K07715]
* DSM2777_09150: flagellar transcriptional activator FlhD [K02403]
* DSM2777_22465: flagellar transcriptional activator FlhD [K02403]
* DSM2777_09155: transcriptional activator FlhC [K02402]
* DSM2777_22460: transcriptional activator FlhC [K02402]
* DSM2777_11990: DNA-binding response regulator [K07667]
* DSM2777_06325: glutamate decarboxylase [K01580; EC 4.1.1.15]
* DSM2777_06320: glutamate:gamma-aminobutyrate antiporter [K20265]
* DSM2777_21185: spermidine/putrescine ABC transporter substrate-binding protein [K02055]
* DSM2777_21170: spermidine/putrescine ABC transporter permease [K02053]
* DSM2777_21175: spermidine/putrescine ABC transporter permease [K02054]
* DSM2777_21180: polyamine ABC transporter ATP-binding protein [K02052]
* DSM2777_04575: leucine ABC transporter subunit substrate-binding protein LivK [K01999]
* DSM2777_04580: branched-chain amino acid transporter permease subunit LivH [K01997]
* livM (DSM2777_04585): branched-chain amino acid ABC transporter permease [K01998]
* livG (DSM2777_04590): ABC transporter ATP-binding protein [K01995]
* livF (DSM2777_04595): ABC transporter ATP-binding protein [K01996]
* DSM2777_15325: acyl-homoserine-lactone synthase [K22956; EC 2.3.1.184]
* DSM2777_15330: LuxR family transcriptional regulator [K19734]
* DSM2777_07150: long-chain fatty acid--CoA ligase [K01897; EC 6.2.1.3]
* DSM2777_09945: long-chain fatty acid--CoA ligase [K01897; EC 6.2.1.3]
* DSM2777_04980: Crp/Fnr family transcriptional regulator [K10914]
* DSM2777_01400: transcriptional repressor [K09823]
* ribA (DSM2777_14770): GTP cyclohydrolase [K01497; EC 3.5.4.25]
* ribD (DSM2777_19855): bifunctional diaminohydroxyphosphoribosylaminopyrimidine deaminase/5-amino-6-(5-phosphoribosylamino)uracil reductase [K11752; EC 3.5.4.26, 1.1.1.193]
* DSM2777_02910: hypothetical protein [K09936]
* DSM2777_02915: hypothetical protein [K09936]
* DSM2777_11535: RND transporter [K18139]
* DSM2777_20875: transporter [K18139]
* DSM2777_17120: oligopeptide ABC transporter substrate-binding protein OppA [K15580]
* DSM2777_17340: oligopeptide ABC transporter substrate-binding protein OppA [K15580]
* oppB (DSM2777_17335): oligopeptide transporter permease [K15581]
* DSM2777_17330: peptide ABC transporter permease [K15582]
* oppD (DSM2777_17325): oligopeptide transporter ATP-binding component [K15583]
* DSM2777_17320: peptide ABC transporter ATP-binding protein [K10823]
* DSM2777_16945: nickel ABC transporter substrate-binding protein [K02035]
* DSM2777_17780: ABC transporter substrate-binding protein [K02035]
* DSM2777_17970: ABC transporter substrate-binding protein [K02035]
* DSM2777_16950: peptide ABC transporter permease [K02033]
* DSM2777_17785: peptide ABC transporter permease [K02033]
* DSM2777_16955: peptide ABC transporter permease [K02034]
* DSM2777_17790: peptide ABC transporter permease [K02034]
* DSM2777_16960: peptide ABC transporter ATP-binding protein [K02031]
* DSM2777_17795: peptide ABC transporter ATP-binding protein [K02031]
* DSM2777_16965: nickel ABC transporter ATP-binding protein [K02032]
* DSM2777_17800: peptide ABC transporter ATP-binding protein [K02032]
* DSM2777_02670: membrane protein insertase YidC [K03217]
* secE (DSM2777_01775): preprotein translocase subunit SecE [K03073]
* secG (DSM2777_22870): preprotein translocase subunit SecG [K03075]
* secY (DSM2777_05245): preprotein translocase subunit SecY [K03076]
* yajC (DSM2777_19880): preprotein translocase subunit YajC [K03210]
* secA (DSM2777_07260): preprotein translocase subunit SecA [K03070; EC 7.4.2.8]
* DSM2777_04550: signal recognition particle-docking protein FtsY [K03110]
* DSM2777_03270: preprotein translocase subunit SecB [K03071]
* DSM2777_21340: signal recognition particle protein [K03106; EC 3.6.5.4]

Compounds on the reference map, across all species:
Oxygen; Orthophosphate; Sulfate; Succinate semialdehyde; 4-Aminobutanoate; L-Noradrenaline; L-Adrenaline; L-Fucose; N-Butyryl-L-homoserine lactone; N-(3-Oxooctanoyl)homoserine lactone; N-Heptanoylhomoserine lactone; N-(3-Hydroxy-7-cis-tetradecenoyl)homoserine lactone; 2-Heptyl-3-hydroxy-quinolone; AI-2; 3',5'-Cyclic diGMP; CAI-1; N-Acyl-L-homoserine lactone; cis-11-Methyl-2-dodecenoic acid; 2-Heptyl-4(1H)-quinolone; N-(4-Coumaroyl)-L-homoserine lactone; (4S)-4-Hydroxy-5-phosphooxypentane-2,3-dione; N-(3-Hydroxybutanoyl)-L-homoserine lactone; N-Hexanoyl-L-homoserine lactone; N-(3-Oxohexanoyl)-L-homoserine lactone; N-Octanoyl-L-homoserine lactone; N-3-Hydroxyoctanoyl-L-homoserine lactone; N-3-Oxo-dodecanoyl-L-homoserine lactone; cis-2-Dodecenoic acid; AIP-1; CSP; CSP; Blp; SHP2; SHP3; cCF10; iCF10; cAD1; iAD1; ComX pheromone; PhrA pentapeptide; PhrC pentapeptide; PhrE pentapeptide; PhrF pentapeptide; PhrG pentapeptide; PhrH pentapeptide; PhrK pentapeptide; NprX peptide; PapR peptide; AIP-2; AIP-3; AIP-4; AgrD peptide; AgrD1 peptide; GBAP; R-THMF

Related pathways:
* Flagellar assembly
